One subsystem of EMBL GEMs Ignavigranum ruoffiae DSM 15695, a genome-scale metabolic model of Ignavigranum ruoffiae DSM 15695: 104 reactions and 27 genes.
The model file names no subsystems; reactions are grouped by the subsystem or pathway that their identifiers have in BiGG, VMH, KEGG or MetaCyc, so a group may be only a fragment of its pathway.

1. 3-oxoacyl-[acyl-carrier-protein] reductase (n-C4:0), EC 1.1.1.100
   Acetoacetyl-ACP + H+ + NADPH <=> (3R)-3-Hydroxyacyl-[acyl-carrier protein] + NADP+  (cytosol)
   Genes: WP_092572193.1 or WP_092572588.1

2. 3-hydroxyacyl-[acyl-carrier-protein] dehydratase (n-C4:0), EC 4.2.1.58
   (3R)-3-Hydroxyacyl-[acyl-carrier protein] => But-2-enoyl-[acyl-carrier protein] + H2O  (cytosol)

3. Enoyl-[acyl-carrier-protein] reductase (NADH) (n-C4:0), EC 2.3.1.-
   But-2-enoyl-[acyl-carrier protein] + H+ + NADH => Butyryl-ACP (n-C4:0ACP) + NAD+  (cytosol)
   Genes: WP_092570500.1

4. 3-oxoacyl-[acyl-carrier-protein] synthase (n-C6:0), EC 2.3.1.86
   Butyryl-ACP (n-C4:0ACP) + H+ + Malonyl-[acyl-carrier protein] => 3-Oxohexanoyl-[acyl-carrier protein] + Acyl carrier protein + CO2  (cytosol)

5. 3-oxoacyl-[acyl-carrier-protein] reductase (n-C6:0), EC 2.3.1.86
   3-Oxohexanoyl-[acyl-carrier protein] + H+ + NADPH <=> (R)-3-Hydroxyhexanoyl-[acyl-carrier protein] + NADP+  (cytosol)
   Genes: WP_092572193.1 or WP_092572588.1

6. 3-hydroxyacyl-[acyl-carrier-protein] dehydratase (n-C6:0), EC 4.2.1.59
   (R)-3-Hydroxyhexanoyl-[acyl-carrier protein] => H2O + Trans-Hex-2-enoyl-[acyl-carrier protein]  (cytosol)

7. Enoyl-[acyl-carrier-protein] reductase (NADH) (n-C6:0), EC 2.3.1.-
   H+ + NADH + Trans-Hex-2-enoyl-[acyl-carrier protein] => Hexanoyl-ACP (n-C6:0ACP) + NAD+  (cytosol)
   Genes: WP_092570500.1

8. 3-oxoacyl-[acyl-carrier-protein] synthase (n-C8:0), EC 2.3.1.86
   H+ + Hexanoyl-ACP (n-C6:0ACP) + Malonyl-[acyl-carrier protein] => 3-Oxooctanoyl-[acyl-carrier protein] + Acyl carrier protein + CO2  (cytosol)

9. 3-oxoacyl-[acyl-carrier-protein] reductase (n-C8:0), EC 2.3.1.86
   3-Oxooctanoyl-[acyl-carrier protein] + H+ + NADPH <=> (R)-3-Hydroxyoctanoyl-[acyl-carrier protein] + NADP+  (cytosol)
   Genes: WP_092572193.1 or WP_092572588.1

10. 3-hydroxyacyl-[acyl-carrier-protein] dehydratase (n-C8:0), EC 4.2.1.59
   (R)-3-Hydroxyoctanoyl-[acyl-carrier protein] => H2O + Trans-Oct-2-enoyl-[acyl-carrier protein]  (cytosol)

11. Enoyl-[acyl-carrier-protein] reductase (NADH) (n-C8:0), EC 2.3.1.-
   H+ + NADH + Trans-Oct-2-enoyl-[acyl-carrier protein] => NAD+ + Octanoyl-ACP (n-C8:0ACP)  (cytosol)
   Genes: WP_092570500.1

12. 3-oxoacyl-[acyl-carrier-protein] synthase (n-C10:0), EC 2.3.1.86
   H+ + Malonyl-[acyl-carrier protein] + Octanoyl-ACP (n-C8:0ACP) => 3-Oxodecanoyl-[acyl-carrier protein] + Acyl carrier protein + CO2  (cytosol)

13. 3-oxoacyl-[acyl-carrier-protein] reductase (n-C10:0), EC 2.3.1.86
   3-Oxodecanoyl-[acyl-carrier protein] + H+ + NADPH <=> (R)-3-Hydroxydecanoyl-[acyl-carrier protein] + NADP+  (cytosol)
   Genes: WP_092572193.1 or WP_092572588.1

14. 3-hydroxyacyl-[acyl-carrier-protein] dehydratase (n-C10:0), EC 4.2.1.59
   (R)-3-Hydroxydecanoyl-[acyl-carrier protein] => H2O + Trans-Dec-2-enoyl-[acyl-carrier protein]  (cytosol)

15. Enoyl-[acyl-carrier-protein] reductase (NADH) (n-C10:0), EC 2.3.1.-
   H+ + NADH + Trans-Dec-2-enoyl-[acyl-carrier protein] => Decanoyl-ACP (n-C10:0ACP) + NAD+  (cytosol)
   Genes: WP_092570500.1

16. 3-oxoacyl-[acyl-carrier-protein] synthase (n-C12:0), EC 2.3.1.86
   Decanoyl-ACP (n-C10:0ACP) + H+ + Malonyl-[acyl-carrier protein] => 3-Oxododecanoyl-[acyl-carrier protein] + Acyl carrier protein + CO2  (cytosol)

17. 3-oxoacyl-[acyl-carrier-protein] reductase (n-C12:0), EC 2.3.1.86
   3-Oxododecanoyl-[acyl-carrier protein] + H+ + NADPH <=> (R)-3-Hydroxydodecanoyl-[acyl-carrier protein] + NADP+  (cytosol)
   Genes: WP_092572193.1 or WP_092572588.1

18. 3-hydroxyacyl-[acyl-carrier-protein] dehydratase (n-C12:0), EC 4.2.1.59
   (R)-3-Hydroxydodecanoyl-[acyl-carrier protein] => H2O + Trans-Dodec-2-enoyl-[acyl-carrier protein]  (cytosol)

19. Enoyl-[acyl-carrier-protein] reductase (NADH) (n-C12:0), EC 2.3.1.-
   H+ + NADH + Trans-Dodec-2-enoyl-[acyl-carrier protein] => Dodecanoyl-ACP (n-C12:0ACP) + NAD+  (cytosol)
   Genes: WP_092570500.1

20. 3-oxoacyl-[acyl-carrier-protein] synthase (n-C14:0), EC 2.3.1.86
   Dodecanoyl-ACP (n-C12:0ACP) + H+ + Malonyl-[acyl-carrier protein] => 3-Oxotetradecanoyl-[acyl-carrier protein] + Acyl carrier protein + CO2  (cytosol)

21. 3-oxoacyl-[acyl-carrier-protein] reductase (n-C14:0), EC 2.3.1.86
   3-Oxotetradecanoyl-[acyl-carrier protein] + H+ + NADPH <=> (R)-3-Hydroxytetradecanoyl-[acyl-carrier protein] + NADP+  (cytosol)
   Genes: WP_092572193.1 or WP_092572588.1

22. 3-hydroxyacyl-[acyl-carrier-protein] dehydratase (n-C14:0), EC 4.2.1.59
   (R)-3-Hydroxytetradecanoyl-[acyl-carrier protein] => H2O + Trans-Tetradec-2-enoyl-[acyl-carrier protein]  (cytosol)

23. Enoyl-[acyl-carrier-protein] reductase (NADH) (n-C14:0), EC 2.3.1.-
   H+ + NADH + Trans-Tetradec-2-enoyl-[acyl-carrier protein] => Myristoyl-ACP (n-C14:0ACP) + NAD+  (cytosol)
   Genes: WP_092570500.1

24. 3-oxoacyl-[acyl-carrier-protein] synthase (n-C16:0), EC 2.3.1.86
   H+ + Malonyl-[acyl-carrier protein] + Myristoyl-ACP (n-C14:0ACP) => 3-Oxohexadecanoyl-[acyl-carrier protein] + Acyl carrier protein + CO2  (cytosol)

25. 3-oxoacyl-[acyl-carrier-protein] reductase (n-C16:0), EC 2.3.1.86
   3-Oxohexadecanoyl-[acyl-carrier protein] + H+ + NADPH <=> R-3-hydroxypalmitoyl-[acyl-carrier protein] + NADP+  (cytosol)
   Genes: WP_092572193.1 or WP_092572588.1

26. 3-hydroxyacyl-[acyl-carrier-protein] dehydratase (n-C16:0), EC 4.2.1.59
   R-3-hydroxypalmitoyl-[acyl-carrier protein] => H2O + Trans-Hexadec-2-enoyl-[acyl-carrier protein]  (cytosol)

27. Enoyl-[acyl-carrier-protein] reductase (NADH) (n-C16:0), EC 1.3.1.9
   H+ + NADH + Trans-Hexadec-2-enoyl-[acyl-carrier protein] => NAD+ + Palmitoyl-ACP (n-C16:0ACP)  (cytosol)
   Genes: WP_092570500.1

28. 3-oxoacyl-[acyl-carrier-protein] synthase (n-C18:0), EC 2.3.1.41
   H+ + Malonyl-[acyl-carrier protein] + Palmitoyl-ACP (n-C16:0ACP) => 3-Oxooctadecanoyl-[acyl-carrier protein] + Acyl carrier protein + CO2  (cytosol)

29. 3-oxoacyl-[acyl-carrier-protein] reductase (n-C18:0), EC 1.1.1.100
   3-Oxooctadecanoyl-[acyl-carrier protein] + H+ + NADPH <=> (R)-3-Hydroxyoctadecanoyl-[acyl-carrier protein] + NADP+  (cytosol)
   Genes: WP_092572193.1 or WP_092572588.1

30. 3-hydroxyacyl-[acyl-carrier-protein] dehydratase (n-C18:0), EC 4.2.1.61
   (R)-3-Hydroxyoctadecanoyl-[acyl-carrier protein] => H2O + Trans-octadec-2-enoyl-[acyl-carrier protein]  (cytosol)

31. Enoyl-[acyl-carrier-protein] reductase (NADH) (n-C18:0), EC 1.3.1.9
   H+ + NADH + Trans-octadec-2-enoyl-[acyl-carrier protein] => NAD+ + Octadecanoyl-ACP (n-C18:0ACP)  (cytosol)
   Genes: WP_092570500.1

32. Acyl-[acyl-carrier-protein] synthetase (n-C14:0), EC 6.2.1.20
   Acyl carrier protein + ATP + Tetradecanoate (n-C14:0) => AMP + Myristoyl-ACP (n-C14:0ACP) + Diphosphate  (cytosol)

33. Acyl-[acyl-carrier-protein] synthetase  (n-C16:0), EC 6.2.1.20
   Acyl carrier protein + ATP + Hexadecanoate (n-C16:0) => AMP + Palmitoyl-ACP (n-C16:0ACP) + Diphosphate  (cytosol)

34. Acyl-[acyl-carrier-protein] synthetase  (n-C16:1)
   Acyl carrier protein + ATP + Hexadecenoate (n-C16:1) => AMP + Cis-hexadec-9-enoyl-[acyl-carrier protein] (n-C16:1) + Diphosphate  (cytosol)

35. 3-oxoacyl-[acyl-carrier-protein] synthase (n-C18:1), EC 2.3.1.179
   H+ + Cis-hexadec-9-enoyl-[acyl-carrier protein] (n-C16:1) + Malonyl-[acyl-carrier protein] => 3-oxo-cis-vacc-11-enoyl-[acyl-carrier protein] + Acyl carrier protein + CO2  (cytosol)

36. 3-oxoacyl-[acyl-carrier-protein] reductase (n-C18:1), EC 1.1.1.100
   3-oxo-cis-vacc-11-enoyl-[acyl-carrier protein] + H+ + NADPH => (R)-3-hydroxy-cis-vacc-11-enoyl-[acyl-carrier protein] + NADP+  (cytosol)
   Genes: WP_092572193.1 or WP_092572588.1

37. 3-hydroxyacyl-[acyl-carrier-protein] dehydratase (n-C18:1), EC 4.2.1.61
   (R)-3-hydroxy-cis-vacc-11-enoyl-[acyl-carrier protein] => H2O + Trans-3-cis-11-vacceoyl-[acyl-carrier protein]  (cytosol)

38. Enoyl-[acyl-carrier-protein] reductase (NADH) (n-C18:1), EC 1.3.1.9
   H+ + NADH + Trans-3-cis-11-vacceoyl-[acyl-carrier protein] => NAD+ + Cis-octadec-11-enoyl-[acyl-carrier protein] (n-C18:1)  (cytosol)
   Genes: WP_092570500.1

39. Acyl-[acyl-carrier-protein] synthetase  (n-C18:1)
   Acyl carrier protein + ATP + Octadecenoate (n-C18:1) => AMP + Cis-octadec-11-enoyl-[acyl-carrier protein] (n-C18:1) + Diphosphate  (cytosol)

40. Acyl-[acyl-carrier-protein] synthetase  (n-C18:0), EC 6.2.1.20
   Acyl carrier protein + ATP + Octadecanoate (n-C18:0) => AMP + Octadecanoyl-ACP (n-C18:0ACP) + Diphosphate  (cytosol)

41. Acyl-[acyl-carrier-protein] synthetase  (n-C12:0), EC 6.2.1.
   Acyl carrier protein + ATP + Dodecanoate (n-C12:0) => AMP + Dodecanoyl-ACP (n-C12:0ACP) + Diphosphate  (cytosol)

42. Trans-2-decenoyl-ACP isomerase
   Trans-Dec-2-enoyl-[acyl-carrier protein] <=> Cis-dec-3-enoyl-[acyl-carrier protein] (n-C10:1)  (cytosol)

43. 3-oxoacyl-[acyl-carrier-protein] synthase (n-C12:1), EC 2.3.1.41
   Cis-dec-3-enoyl-[acyl-carrier protein] (n-C10:1) + H+ + Malonyl-[acyl-carrier protein] => 3-oxo-cis-dodec-5-enoyl-[acyl-carrier protein] + Acyl carrier protein + CO2  (cytosol)

44. 3-oxoacyl-[acyl-carrier-protein] reductase (n-C12:1), EC 1.1.1.100
   3-oxo-cis-dodec-5-enoyl-[acyl-carrier protein] + H+ + NADPH => (R)-3-hydroxy-cis-dodec-5-enoyl-[acyl-carrier protein] + NADP+  (cytosol)
   Genes: WP_092572193.1 or WP_092572588.1

45. 3-hydroxyacyl-[acyl-carrier-protein] dehydratase (n-C12:1), EC 4.2.1.61
   (R)-3-hydroxy-cis-dodec-5-enoyl-[acyl-carrier protein] => H2O + Trans-3-cis-5-dodecenoyl-[acyl-carrier protein]  (cytosol)

46. Enoyl-[acyl-carrier-protein] reductase (NADH) (n-C12:1), EC 1.3.1.9
   H+ + NADH + Trans-3-cis-5-dodecenoyl-[acyl-carrier protein] => Cis-dodec-5-enoyl-[acyl-carrier protein] (n-C12:1) + NAD+  (cytosol)
   Genes: WP_092570500.1

47. 3-oxoacyl-[acyl-carrier-protein] synthase (n-C14:1), EC 2.3.1.41
   Cis-dodec-5-enoyl-[acyl-carrier protein] (n-C12:1) + H+ + Malonyl-[acyl-carrier protein] => 3-oxo-cis-myristol-7-eoyl-[acyl-carrier protein] + Acyl carrier protein + CO2  (cytosol)

48. 3-oxoacyl-[acyl-carrier-protein] reductase (n-C14:1), EC 1.1.1.100
   3-oxo-cis-myristol-7-eoyl-[acyl-carrier protein] + H+ + NADPH => (R)-3-hydroxy-cis-myristol-7-eoyl-[acyl-carrier protein] + NADP+  (cytosol)
   Genes: WP_092572193.1 or WP_092572588.1

49. 3-hydroxyacyl-[acyl-carrier-protein] dehydratase (n-C14:1), EC 4.2.1.61
   (R)-3-hydroxy-cis-myristol-7-eoyl-[acyl-carrier protein] => H2O + Trans-3-cis-7-myristoleoyl-[acyl-carrier protein]  (cytosol)

50. Enoyl-[acyl-carrier-protein] reductase (NADH) (n-C14:1), EC 1.3.1.9
   H+ + NADH + Trans-3-cis-7-myristoleoyl-[acyl-carrier protein] => NAD+ + Cis-tetradec-7-enoyl-[acyl-carrier protein] (n-C14:1)  (cytosol)
   Genes: WP_092570500.1

51. 3-oxoacyl-[acyl-carrier-protein] synthase (n-C16:1), EC 2.3.1.41
   H+ + Malonyl-[acyl-carrier protein] + Cis-tetradec-7-enoyl-[acyl-carrier protein] (n-C14:1) => 3-oxo-cis-palm-9-eoyl-[acyl-carrier protein] + Acyl carrier protein + CO2  (cytosol)

52. 3-oxoacyl-[acyl-carrier-protein] reductase (n-C16:1), EC 1.1.1.100
   3-oxo-cis-palm-9-eoyl-[acyl-carrier protein] + H+ + NADPH => (R)-3-hydroxy-cis-palm-9-eoyl-[acyl-carrier protein] + NADP+  (cytosol)
   Genes: WP_092572193.1 or WP_092572588.1

53. 3-hydroxyacyl-[acyl-carrier-protein] dehydratase (n-C16:1), EC 4.2.1.61
   (R)-3-hydroxy-cis-palm-9-eoyl-[acyl-carrier protein] => H2O + Trans-3-cis-9-palmitoleoyl-[acyl-carrier protein]  (cytosol)

54. Enoyl-[acyl-carrier-protein] reductase (NADH) (n-C16:1), EC 1.3.1.9
   H+ + NADH + Trans-3-cis-9-palmitoleoyl-[acyl-carrier protein] => Cis-hexadec-9-enoyl-[acyl-carrier protein] (n-C16:1) + NAD+  (cytosol)
   Genes: WP_092570500.1

55. D-alanine-D-alanine ligase (reversible), EC 6.3.2.4
   2 D-Alanine + ATP <=> ADP + D-Alanyl-D-alanine + H+ + Phosphate  (cytosol)
   Genes: WP_092572413.1

56. UDP-N-acetylmuramoyl-L-alanyl-D-glutamyl-meso-2,6-diaminopimeloyl-D-alanyl-D-alanine synthetase, EC 6.3.2.10
   D-Alanyl-D-alanine + ATP + UDP-N-acetylmuramoyl-L-alanyl-D-gamma-glutamyl-meso-2,6-diaminopimelate => ADP + H+ + Phosphate + UDP-N-acetylmuramoyl-L-alanyl-D-glutamyl-meso-2,6-diaminopimeloyl-D-alanyl-D-alanine  (cytosol)
   Genes: WP_092572411.1

57. Phospho-N-acetylmuramoyl-pentapeptide-transferase (meso-2,6-diaminopimelate), EC 2.7.8.13
   Undecaprenyl phosphate + UDP-N-acetylmuramoyl-L-alanyl-D-glutamyl-meso-2,6-diaminopimeloyl-D-alanyl-D-alanine => Undecaprenyl-diphospho-N-acetylmuramoyl-L-alanyl-D-glutamyl-meso-2,6-diaminopimeloyl-D-alanyl-D-alanine + UMP  (cytosol)
   Genes: WP_092571903.1

58. UDP-N-acetylglucosamine-N-acetylmuramyl-(pentapeptide)pyrophosphoryl-undecaprenol N-acetylglucosamine transferase, EC 2.4.1.227
   UDP-N-acetyl-D-glucosamine + Undecaprenyl-diphospho-N-acetylmuramoyl-L-alanyl-D-glutamyl-meso-2,6-diaminopimeloyl-D-alanyl-D-alanine => H+ + Undecaprenyl-diphospho-N-acetylmuramoyl-(N-acetylglucosamine)-L-ala-D-glu-meso-2,6-diaminopimeloyl-D-ala-D-ala + UDP  (cytosol)
   Genes: WP_092571905.1

59. Ethanolamine ammonia-lyase, EC 4.3.1.7
   Ethanolamine => Acetaldehyde + Ammonium  (cytosol)
   Genes: WP_092572639.1 and WP_092572640.1

60. Fatty-acid-CoA thioesterase (hexadecanoate), EC 3.1.2.22
   H2O + Palmitoyl-CoA (n-C16:0CoA) => CoA + H+ + Hexadecanoate (n-C16:0)  (cytosol)

61. Fatty-acid-CoA ligase (tetradecanoate transport via vectoral Co-A coupling)
   ATP [cytosol] + CoA [cytosol] + H+ [periplasm] + Tetradecanoate (n-C14:0) [periplasm] => AMP [cytosol] + H+ [cytosol] + Diphosphate [cytosol] + Tetradecanoyl-CoA (n-C14:0CoA) [cytosol]

62. Fatty-acid-CoA ligase (tetradecenoate transport via vectoral Co-A coupling)
   ATP [cytosol] + CoA [cytosol] + H+ [periplasm] + Tetradecenoate (n-C14:1) [periplasm] => AMP [cytosol] + H+ [cytosol] + Diphosphate [cytosol] + Tetradecenoyl-CoA (n-C14:1CoA) [cytosol]

63. Fatty-acid-CoA ligase (hexadecenoate transport via vectoral Co-A coupling)
   ATP [cytosol] + CoA [cytosol] + H+ [periplasm] + Hexadecenoate (n-C16:1) [periplasm] => AMP [cytosol] + H+ [cytosol] + Hexadecenoyl-CoA (n-C16:1CoA) [cytosol] + Diphosphate [cytosol]

64. Fatty-acid-CoA thioesterase (hexadecenoate)
   H2O + Hexadecenoyl-CoA (n-C16:1CoA) => CoA + H+ + Hexadecenoate (n-C16:1)  (cytosol)

65. Fatty-acid-CoA ligase (octadecenoate transport via vectoral Co-A coupling)
   ATP [cytosol] + CoA [cytosol] + H+ [periplasm] + Octadecenoate (n-C18:1) [periplasm] => AMP [cytosol] + H+ [cytosol] + Octadecenoyl-CoA (n-C18:1CoA) [cytosol] + Diphosphate [cytosol]

66. Glucosamine-1-phosphate N-acetyltransferase, EC 2.3.1.157
   Acetyl-CoA + D-Glucosamine 1-phosphate => N-Acetyl-D-glucosamine 1-phosphate + CoA + H+  (cytosol)
   Genes: WP_092571729.1

67. UDP-N-acetylglucosamine diphosphorylase, EC 2.7.7.23
   N-Acetyl-D-glucosamine 1-phosphate + H+ + UTP => Diphosphate + UDP-N-acetyl-D-glucosamine  (cytosol)
   Genes: WP_092571729.1

68. UDP-N-acetylglucosamine 1-carboxyvinyltransferase, EC 2.5.1.7
   Phosphoenolpyruvate + UDP-N-acetyl-D-glucosamine => Phosphate + UDP-N-acetyl-3-O-(1-carboxyvinyl)-D-glucosamine  (cytosol)
   Genes: WP_092571894.1 or WP_092572457.1

69. UDP-N-acetylenolpyruvoylglucosamine reductase, EC 1.3.1.98
   H+ + NADPH + UDP-N-acetyl-3-O-(1-carboxyvinyl)-D-glucosamine => NADP+ + UDP-N-acetylmuramate  (cytosol)
   Genes: WP_092572673.1

70. UDP-N-acetylmuramoyl-L-alanine synthetase, EC 6.3.2.8
   L-Alanine + ATP + UDP-N-acetylmuramate => ADP + H+ + Phosphate + UDP-N-acetylmuramoyl-L-alanine  (cytosol)
   Genes: WP_092572487.1

71. UDP-N-acetylmuramoyl-L-alanyl-D-glutamate synthetase, EC 6.3.2.9
   ATP + D-Glutamate + UDP-N-acetylmuramoyl-L-alanine => ADP + H+ + Phosphate + UDP-N-acetylmuramoyl-L-alanyl-D-glutamate  (cytosol)
   Genes: WP_092571904.1

72. UDP-N-acetylmuramoyl-L-alanyl-D-glutamyl-meso-2,6-diaminopimelate synthetase, EC 6.3.2.13
   Meso-2,6-Diaminoheptanedioate + ATP + UDP-N-acetylmuramoyl-L-alanyl-D-glutamate => ADP + H+ + Phosphate + UDP-N-acetylmuramoyl-L-alanyl-D-gamma-glutamyl-meso-2,6-diaminopimelate  (cytosol)
   Genes: WP_092571886.1 or WP_092571902.1

73. Alpha-D-glucose cytidylyltransferase, EC 2.7.7.33
   CTP + D-Glucose 1-phosphate + H+ <=> Diphosphate + CDP-glucose  (cytosol)

74. CDP glucose 4 6 dehydratase, EC 4.2.1.45
   CDP-glucose => H2O + CDP-4-dehydro-6-deoxy-D-glucose  (cytosol)

75. CDP 4 dehydro 6 deoxyglucose reductase
   H+ + NADH + CDP-4-dehydro-6-deoxy-D-glucose => H2O + NAD+ + CDP-4-dehydro-3-6-dideoxy-D-glucose  (cytosol)

76. CDP abequose synthase
   H+ + NADH + CDP-4-dehydro-3-6-dideoxy-D-glucose => NAD+ + CDP-abequose  (cytosol)

77. Abequosyl transferase
   CDP-abequose + Undecaprenyl diphosphate galactose-rhamnose-mannose => CDP + H+ + Undecaprenyl diphosphate galactose-rhamnose-mannose-abequose  (cytosol)

78. O-antigen Acetyl-Transferase
   Acetyl-CoA + Undecaprenyl diphosphate galactose-rhamnose-mannose-abequose => CoA + Undecaprenyl diphosphate galactose-rhamnose-mannose-abequose-acetyl  (cytosol)

79. Glucose-1-phosphate thymidylyltransferase, EC 2.7.7.24
   DTTP + D-Glucose 1-phosphate + H+ => DTDPglucose + Diphosphate  (cytosol)

80. DTDPglucose 4,6-dehydratase, EC 4.2.1.46
   DTDPglucose => DTDP-4-dehydro-6-deoxy-D-glucose + H2O  (cytosol)

81. DTDP-4-dehydrorhamnose 3,5-epimerase, EC 5.1.3.13
   DTDP-4-dehydro-6-deoxy-D-glucose => DTDP-4-dehydro-6-deoxy-L-mannose  (cytosol)

82. DTDP-4-dehydrorhamnose reductase, EC 1.1.1.133
   DTDP-4-dehydro-6-deoxy-L-mannose + H+ + NADPH => DTDP-L-rhamnose + NADP+  (cytosol)

83. Rhamnosyl transferase
   DTDP-L-rhamnose + Undecaprenyl diphosphate galactose => DTDP + H+ + Undecaprenyl diphosphate galactose-rhamnose  (cytosol)

84. Mannosyl transferase
   GDP-D-mannose + Undecaprenyl diphosphate galactose-rhamnose => GDP + H+ + Undecaprenyl diphosphate galactose-rhamnose-mannose  (cytosol)

85. UTP-glucose-1-phosphate uridylyltransferase (irreversible), EC 2.7.7.9
   D-Glucose 1-phosphate + H+ + UTP => Diphosphate + UDPglucose  (cytosol)
   Genes: WP_092571772.1

86. UDPglucose 6-dehydrogenase, EC 1.1.1.22
   H2O + 2 NAD+ + UDPglucose => 3 H+ + 2 NADH + UDP-D-glucuronate  (cytosol)
   Genes: WP_092571786.1

87. Glutamine-fructose-6-phosphate transaminase, EC 2.6.1.16
   D-Fructose 6-phosphate + L-Glutamine => D-Glucosamine 6-phosphate + L-Glutamate  (cytosol)
   Genes: WP_092570506.1

88. Phosphoglucosamine mutase, EC 5.4.2.10
   D-Glucosamine 1-phosphate <=> D-Glucosamine 6-phosphate  (cytosol)
   Genes: WP_092572614.1

89. Glutamate racemase, EC 5.1.1.3
   D-Glutamate <=> L-Glutamate  (cytosol)
   Genes: WP_092570219.1

90. Mannose-1-phosphate guanylyltransferase (GDP), EC 2.7.7.22
   GDP + H+ + D-Mannose 1-phosphate => GDP-D-mannose + Phosphate  (cytosol)
   Genes: WP_092571408.1

91. Murein D,D-carboxypeptidase (murein5p3p) (periplasm), EC 3.4.16.4
   H2O + Two linked disacharide pentapeptide and tripeptide murein units (uncrosslinked, middle of chain) => D-Alanine + Two linked disacharide tetrapeptide and tripeptide murein units (uncrosslinked, middle of chain)  (extracellular space)
   Genes: WP_092572499.1

92. Myo-inositol 1-phosphatase, EC 3.1.3.25
   H2O + 1D-myo-Inositol 1-phosphate => Myo-Inositol + Phosphate  (cytosol)
   Genes: WP_092570321.1

93. Murein polymerizing transglycosylase
   2 Undecaprenyl-diphospho-N-acetylmuramoyl-(N-acetylglucosamine)-L-ala-D-glu-meso-2,6-diaminopimeloyl-D-ala-D-ala => 2 H+ + Two linked disacharide pentapeptide murein units (uncrosslinked, middle of chain) + 2 Undecaprenyl diphosphate  (extracellular space)
   Genes: WP_092569977.1

94. Murein crosslinking transpeptidase 1A:(A2pm->D-ala) (periplasm)
   Two linked disacharide pentapeptide murein units (uncrosslinked, middle of chain) => D-Alanine + Two disacharide linked murein units, pentapeptide crosslinked tetrapeptide (A2pm->D-ala) (middle of chain)  (extracellular space)
   Genes: WP_092569977.1

95. Murein D,D-carboxypeptidase (murein5px4p) (periplasm), EC 3.4.16.4
   H2O + Two disacharide linked murein units, pentapeptide crosslinked tetrapeptide (A2pm->D-ala) (middle of chain) => D-Alanine + Two disacharide linked murein units, tetrapeptide corsslinked tetrapeptide (A2pm->D-ala) (middle of chain)  (extracellular space)
   Genes: WP_092572499.1

96. Murein crosslinking transpeptidase 1B:(A2pm->A2pm) (periplasm)
   Two linked disacharide pentapeptide murein units (uncrosslinked, middle of chain) => D-Alanyl-D-alanine + Two disacharide linked murein units, pentapeptide corsslinked tripeptide (A2pm->A2pm) (middle of chain)  (extracellular space)
   Genes: WP_092569977.1

97. Murein D,D-carboxypeptidase (murein5p5p) (periplasm), EC 3.4.16.4
   H2O + Two linked disacharide pentapeptide murein units (uncrosslinked, middle of chain) => D-Alanine + Two linked disacharide pentapeptide and tetrapeptide murein units (uncrosslinked, middle of chain)  (extracellular space)
   Genes: WP_092572499.1

98. Murein D,D-carboxypeptidase (murein5p4p) (periplasm), EC 3.4.16.4
   H2O + Two linked disacharide pentapeptide and tetrapeptide murein units (uncrosslinked, middle of chain) => D-Alanine + Two linked disacharide tetrapeptide murein units (uncrosslinked, middle of chain)  (extracellular space)
   Genes: WP_092572499.1

99. Murein polymerizing transglycosylase 2 (three linked units)
   Two linked disacharide pentapeptide murein units (uncrosslinked, middle of chain) + Undecaprenyl-diphospho-N-acetylmuramoyl-(N-acetylglucosamine)-L-ala-D-glu-meso-2,6-diaminopimeloyl-D-ala-D-ala => H+ + Three linked disacharide pentapeptide murein units (uncrosslinked, middle of chain) + Undecaprenyl diphosphate  (extracellular space)
   Genes: WP_092569977.1

100. Murein crosslinking transpeptidase 1A:(A2pm->D-ala) (periplasm)
   Three linked disacharide pentapeptide murein units (uncrosslinked, middle of chain) => 2 D-Alanine + Three disacharide linked murein units (pentapeptide crosslinked tetrapeptide (A2pm->D-ala) tetrapeptide corsslinked tetrapeptide (A2pm->D-ala)) (middle of chain)  (extracellular space)
   Genes: WP_092569977.1

101. Murein D,D-carboxypeptidase (murein5px4px4p) (periplasm), EC 3.4.16.4
   H2O + Three disacharide linked murein units (pentapeptide crosslinked tetrapeptide (A2pm->D-ala) tetrapeptide corsslinked tetrapeptide (A2pm->D-ala)) (middle of chain) => D-Alanine + Three disacharide linked murein units (tetrapeptide crosslinked tetrapeptide (A2pm->D-ala) & tetrapeptide corsslinked tetrapeptide (A2pm->D-ala)) (middle of chain)  (extracellular space)
   Genes: WP_092572499.1

102. Undecaprenyl-diphosphatase (periplasm)
   H2O + Undecaprenyl diphosphate => H+ + Phosphate + Undecaprenyl phosphate  (extracellular space)
   Genes: WP_092571936.1

103. Undecaprenyl-diphosphatase
   H2O + Undecaprenyl diphosphate => H+ + Phosphate + Undecaprenyl phosphate  (cytosol)
   Genes: WP_092571936.1

104. Undecaprenol-phosphate galactosephosphotransferase
   2 H+ + Undecaprenyl phosphate + UDPgalactose => UMP + Undecaprenyl diphosphate galactose  (cytosol)

Subsystem: Cell Envelope Biosynthesis